One subsystem of AGORA2 Prevotella amnii DNF00307, a genome-scale metabolic model of Prevotella amnii DNF00307, version 2.01: 4 reactions and 3 genes.
Reactions are grouped by the subsystem they have in other AGORA2 strains.

reaction | equation | compartment | EC | gene rule | PMID
Dimethylallyltranstransferase | Dimethylallyl diphosphate + Isopentenyl diphosphate => Geranyl diphosphate + Diphosphate | cytoplasm | 2.5.1.1 | unknown genes and HMPREF1860_RS03530 and unknown gene | -
Geranyltranstransferase | Geranyl diphosphate + Isopentenyl diphosphate => Farnesyl diphosphate + Diphosphate | cytoplasm | 2.5.1.10 | unknown genes and HMPREF1860_RS03530 and unknown gene | -
Farnesyltranstransferase | Farnesyl diphosphate + Isopentenyl diphosphate => 2-trans,6-trans,10-trans-geranylgeranyl diphosphate(3-) + Diphosphate | cytoplasm | 2.5.1.29 | HMPREF1860_RS03530 | -
Farnesyltranstransferase (Trans, Trans, Cis-Geranylgeranyl Diphosphate-Generating) | Farnesyl diphosphate + Isopentenyl diphosphate => Diphosphate + trans,trans,cis-Geranylgeranyl diphosphate | cytoplasm | 2.5.1.- | HMPREF1860_RS03795 or HMPREF1860_RS00420 | -

Genes: HMPREF1860_RS03530, HMPREF1860_RS03795, HMPREF1860_RS00420

Subsystem: Cholesterol metabolism